Pathway: Ribosome - Nocardioides piscis
KEGG pathway npi03010
Organism: Nocardioides piscis (Prokaryotes > Bacteria > Actinomycetota > Nocardioides)
Genes are placed on KEGG's reference pathway by orthology. The organism may not use every step.
Class: Genetic Information Processing > Translation

[Genes]
rpsA (G7071_13560): 30S ribosomal protein S1 [K02945]
rpsB (G7071_17505): 30S ribosomal protein S2 [K02967]
rpsC (G7071_07985): 30S ribosomal protein S3 [K02982]
rpsE (G7071_08040): 30S ribosomal protein S5 [K02988]
rpsF (G7071_05380): 30S ribosomal protein S6 [K02990]
rpsG (G7071_07890): 30S ribosomal protein S7 [K02992]
rpsH (G7071_08025): 30S ribosomal protein S8 [K02994]
rpsI (G7071_08280): 30S ribosomal protein S9 [K02996]
rpsJ (G7071_07950): 30S ribosomal protein S10 [K02946]
rpsK (G7071_08135): 30S ribosomal protein S11 [K02948]
G7071_07885: 30S ribosomal protein S12 [K02950]
rpsM (G7071_08130): 30S ribosomal protein S13 [K02952]
G7071_08020: type Z 30S ribosomal protein S14 [K02954]
rpsO (G7071_17300): 30S ribosomal protein S15 [K02956]
rpsP (G7071_17570): 30S ribosomal protein S16 [K02959]
rpsQ (G7071_08000): 30S ribosomal protein S17 [K02961]
rpsR (G7071_05390): 30S ribosomal protein S18 [K02963]
rpsS (G7071_07975): 30S ribosomal protein S19 [K02965]
rpsT (G7071_11585): 30S ribosomal protein S20 [K02968]
rplA (G7071_02290): 50S ribosomal protein L1 [K02863]
rplB (G7071_07970): 50S ribosomal protein L2 [K02886]
rplC (G7071_07955): 50S ribosomal protein L3 [K02906]
rplD (G7071_07960): 50S ribosomal protein L4 [K02926]
rplE (G7071_08015): 50S ribosomal protein L5 [K02931]
rplF (G7071_08030): 50S ribosomal protein L6 [K02933]
rplL (G7071_02275): 50S ribosomal protein L7/L12 [K02935]
rplI (G7071_05395): 50S ribosomal protein L9 [K02939]
rplJ (G7071_02280): 50S ribosomal protein L10 [K02864]
rplK (G7071_02295): 50S ribosomal protein L11 [K02867]
rplM (G7071_08275): 50S ribosomal protein L13 [K02871]
rplN (G7071_08005): 50S ribosomal protein L14 [K02874]
rplO (G7071_08050): 50S ribosomal protein L15 [K02876]
rplP (G7071_07990): 50S ribosomal protein L16 [K02878]
rplQ (G7071_08150): 50S ribosomal protein L17 [K02879]
rplR (G7071_08035): 50S ribosomal protein L18 [K02881]
rplS (G7071_17550): 50S ribosomal protein L19 [K02884]
rplT (G7071_14215): 50S ribosomal protein L20 [K02887]
rplU (G7071_18175): 50S ribosomal protein L21 [K02888]
rplV (G7071_07980): 50S ribosomal protein L22 [K02890]
rplW (G7071_07965): 50S ribosomal protein L23 [K02892]
rplX (G7071_08010): 50S ribosomal protein L24 [K02895]
G7071_01245: 50S ribosomal protein L25/general stress protein Ctc [K02897]
rpmA (G7071_18170): 50S ribosomal protein L27 [K02899]
rpmB (G7071_17740): 50S ribosomal protein L28 [K02902]
G7071_07995: 50S ribosomal protein L29 [K02904]
rpmD (G7071_08045): 50S ribosomal protein L30 [K02907]
rpmE (G7071_11085): 50S ribosomal protein L31 [K02909]
rpmF (G7071_17710): 50S ribosomal protein L32 [K02911]
rpmG (G7071_02345): 50S ribosomal protein L33 [K02913]
rpmH (G7071_05225): 50S ribosomal protein L34 [K02914]
rpmI (G7071_14210): 50S ribosomal protein L35 [K02916]
rpmJ (G7071_08125): 50S ribosomal protein L36 [K02919]
G7071_12000: 16S ribosomal RNA [K01977]
G7071_14315: 16S ribosomal RNA [K01977]
G7071_14320: 23S ribosomal RNA [K01980]
G7071_12005: 23S ribosomal RNA [K01980]
rrf (G7071_14325): 5S ribosomal RNA [K01985]
rrf (G7071_12010): 5S ribosomal RNA [K01985]
